Dimethylallyl diphosphate biosynthesis in Callipepla squamata

Class: Isoprenoid biosynthesis. Proteins placed by automatic annotation (unreviewed entries).

Sub-pathway: dimethylallyl diphosphate from isopentenyl diphosphate
Step 1 of 1: isopentenyl-diphosphate Delta-isomerase (EC 5.3.3.2). Genes: ASZ78_017050 (A0A226NHF6)
  isopentenyl diphosphate = dimethylallyl diphosphate [RHEA:23284]
